2725477.13 (emmamglass/ProbioticsAndWomensHealth): Pyrimidine metabolism
Organism: Pseudomonas tohonis
72 reactions and 68 genes.
The model file names no subsystems; reactions are grouped by the subsystem or pathway that their identifiers have in BiGG, VMH, KEGG or MetaCyc, so a group may be only a fragment of its pathway.
Identifiers like pcz:PCL1606_48960 are KEGG genes, often of other species, which seem to stand in for this genome's matching genes.

- H2O + CMP → Cytidine + Phosphate in the cytosol. Cytidine-5'-Monophosphate Phosphohydrolase (EC 3.1.3.5, 3.1.3.91), encoded by pcz:PCL1606_48960 or pset:THL1_2365 or pset:THL1_5453 or psos:POS17_1001 or bih:BIP78_1623.
- dCTP + Cytidine ⇌ dCDP + CMP + H+ in the cytosol. dCTP:cytidine 5'-phosphotransferase (EC 2.7.1.48), encoded by brx:BH708_06830.
- Uridine + dCTP ⇌ H+ + UMP + dCDP in the cytosol. dCTP:uridine 5'-phosphotransferase (EC 2.7.1.48), encoded by brx:BH708_06830.
- H2O + UMP → Uridine + Phosphate in the cytosol. Rxnqt-4150 (EC 3.1.3.5), encoded by pcz:PCL1606_48960 or pset:THL1_2365 or pset:THL1_5453 or psos:POS17_1001 or bih:BIP78_1623.
- ITP + Uridine ⇌ IDP + H+ + UMP in the cytosol. ITP:uridine 5'-phosphotransferase (EC 2.7.1.48), encoded by brx:BH708_06830.
- ITP + Cytidine ⇌ CMP + H+ + IDP in the cytosol. ITP:cytidine 5'-phosphotransferase (EC 2.7.1.48), encoded by brx:BH708_06830.
- Uridine + dUTP ⇌ dUDP + H+ + UMP in the cytosol. dUTP:uridine 5'-phosphotransferase (EC 2.7.1.48), encoded by brx:BH708_06830.
- dGTP + Uridine ⇌ dGDP + H+ + UMP in the cytosol. dGTP:uridine 5'-phosphotransferase (EC 2.7.1.48), encoded by brx:BH708_06830.
- GTP + Uridine ⇌ GDP + H+ + UMP in the cytosol. GTP:uridine 5'-phosphotransferase (EC 2.7.1.48), encoded by brx:BH708_06830.
- UTP + Uridine ⇌ UDP + H+ + UMP in the cytosol. UTP:uridine 5'-phosphotransferase (EC 2.7.1.48), encoded by brx:BH708_06830.
- Uridine + TTP ⇌ H+ + UMP + dTDP in the cytosol. dTTP:uridine 5'-phosphotransferase (EC 2.7.1.48), encoded by brx:BH708_06830.
- ATP + Uridine ⇌ ADP + H+ + UMP in the cytosol. ATP:uridine 5'-phosphotransferase (EC 2.7.1.48), encoded by brx:BH708_06830.
- dATP + Uridine ⇌ H+ + UMP + dADP in the cytosol. dATP:uridine 5'-phosphotransferase (EC 2.7.1.48), encoded by brx:BH708_06830.
- ATP + H+ + UMP ⇌ ADP + UDP in the cytosol. Ump Kinase (EC 2.7.4.14, 2.7.4.22, 2.7.4.4), encoded by pset:THL1_4568 or pset:THL1_3879.
- dATP + Cytidine ⇌ dADP + CMP + H+ in the cytosol. dATP:cytidine 5'-phosphotransferase (EC 2.7.1.48), encoded by brx:BH708_06830.
- TTP + Cytidine ⇌ dTDP + CMP + H+ in the cytosol. dTTP:cytidine 5'-phosphotransferase (EC 2.7.1.48), encoded by brx:BH708_06830.
- ATP + H+ + dTMP ⇌ ADP + dTDP in the cytosol. Thymidylate Kinase (EC 2.7.4.12, 2.7.4.13, 2.7.4.9), encoded by euz:DVS28_a4362 or erz:ER308_07000 or noa:BKM31_46840 or sech:B18_27780.
- ATP + dTDP ⇌ ADP + TTP in the cytosol. Dtdp Phosphotransferase (EC 2.7.4.6), encoded by avn:Avin_40330.
- dGTP + Cytidine ⇌ CMP + H+ + dGDP in the cytosol. dGTP:cytidine 5'-phosphotransferase (EC 2.7.1.48), encoded by brx:BH708_06830.
- dUTP + Cytidine ⇌ CMP + H+ + dUDP in the cytosol. dUTP:cytidine 5'-phosphotransferase (EC 2.7.1.48), encoded by brx:BH708_06830.
- trdrd + UDP ⇌ trdox + H2O + dUDP in the cytosol. 2'-Deoxyuridine 5'-diphosphate:oxidized-thioredoxin (EC 1.17.4.1), encoded by pap:PSPA7_6298 or pset:THL1_1789 or paby:Ga0080574_TMP3249 or pre:PCA10_17990.
- ATP + H+ + dUMP ⇌ ADP + dUDP in the cytosol. ATP:dUMP phosphotransferase (EC 2.7.4.4, 2.7.4.9), encoded by euz:DVS28_a4362 or erz:ER308_07000 or noa:BKM31_46840 or sech:B18_27780.
- ATP + dUDP ⇌ ADP + dUTP in the cytosol. Dudp Phosphotransferase (EC 2.7.4.6), encoded by avn:Avin_40330.
- dCTP + H2O + H+ ⇌ dUTP + NH3 in the cytosol. Dctp Deaminase (EC 3.5.4.13), encoded by pre:PCA10_15800.
- H2O + dUTP → PPi + 2 H+ + dUMP in the cytosol. Dutp Pyrophosphatase (EC 3.6.1.19, 3.6.1.23), encoded by erz:ER308_01015 or pmk:MDS_4708 or cst:CLOST_0588 or apo:Arcpr_1850 or pset:THL1_247.
- dUMP + H2O → Deoxyuridine + Phosphate in the cytosol. 5'-Nucleotidase (Dump) (EC 3.1.3.5), encoded by pcz:PCL1606_48960 or pset:THL1_2365 or pset:THL1_5453 or psos:POS17_1001 or bih:BIP78_1623.
- H2O + H+ + Deoxycytidine ⇌ NH3 + Deoxyuridine in the cytosol. Deoxycytidine aminohydrolase (EC 3.5.4.14, 3.5.4.5), encoded by dau:Daud_2046 or pym:AK972_2867.
- Phosphate + Deoxyuridine ⇌ Uracil + deoxyribose-1-phosphate in the cytosol. deoxyuridine:orthophosphate 2-deoxy-D-ribosyltransferase (EC 2.4.2.1, 2.4.2.23, 2.4.2.3), encoded by vfu:vfu_B01062 or apv:Apar_0977 or pym:AK972_2865.
- Uracil + FMNH2 + O2 → (2Z)-3-(carbamoylamino)prop-2-eneperoxoic acid + FMN in the cytosol. Uracil,Fmnh2:Oxygen Oxidoreductase (Uracil Hydroxylating, Ring-Opening) (EC 1.14.99.46), encoded by pre:PCA10_14800.
- H2O + (2Z)-3-(carbamoylamino)prop-2-eneperoxoic acid ⇌ (2Z)-3-aminoprop-2-eneperoxoic acid + H+ + Carbamate in the cytosol. (Z)-3-ureidoacrylate-peracid amidohydrolase (EC 3.5.1.-, 3.5.1.110), encoded by pri:PRIO_2645 or mll:B1R94_09375.
- Uracil + PRPP → PPi + H+ + UMP in the cytosol. UMP diphosphorylase (EC 2.4.2.9), encoded by pre:PCA10_48120 or pae:PA0403.
- Phosphate + Uridine ⇌ Uracil + Ribose 1-phosphate in the cytosol. Uridine:Phosphate Alpha-D-Ribosyltransferase (EC 2.4.2.2, 2.4.2.3), encoded by pfv:Psefu_2441.
- Cytosine + Ribose 1-phosphate → Phosphate + Cytidine in the cytosol. Cytidine:orthophosphate alpha-D-ribosyltransferase (EC 2.4.2.2), encoded by pfv:Psefu_2441.
- UTP + Cytidine ⇌ UDP + CMP + H+ in the cytosol. UTP:cytidine 5'-phosphotransferase (EC 2.7.1.48), encoded by brx:BH708_06830.
- ATP + Cytidine ⇌ ADP + CMP + H+ in the cytosol. ATP:cytidine 5'-phosphotransferase (EC 2.7.1.-, 2.7.1.213, 2.7.1.48), encoded by brx:BH708_06830.
- GTP + Cytidine ⇌ GDP + CMP + H+ in the cytosol. GTP:cytidine 5'-phosphotransferase (EC 2.7.1.-, 2.7.1.48), encoded by brx:BH708_06830.
- H2O + H+ + Cytidine ⇌ NH3 + Uridine in the cytosol. Cytidine Deaminase (EC 3.5.4.5), encoded by dau:Daud_2046 or pym:AK972_2867.
- Phosphate + Thymidine ⇌ Thymine + deoxyribose-1-phosphate in the cytosol. Thymidine:Phosphate Deoxy-Alpha-D-Ribosyltransferase (EC 2.4.2.2, 2.4.2.4), encoded by pfv:Psefu_2441 or pym:AK972_2865.
- 5-Methylcytosine + H2O + H+ ⇌ Thymine + NH3 in the cytosol. 5-Methylcytosine aminohydrolase (EC 3.5.4.1), encoded by pre:PCA10_46070.
- 5-10-Methylenetetrahydrofolate + dUMP → dTMP + Dihydrofolate in the cytosol. 5,10-Methylenetetrahydrofolate:dUMP C-methyltransferase (EC 2.1.1.45), encoded by esc:Entcl_1076 or rge:RGE_29970 or ppse:BN5_4027.
- dTMP + H2O → Thymidine + Phosphate in the cytosol. 5'-nucleotidase (dTMP) (EC 3.1.3.35, 3.1.3.5), encoded by pcz:PCL1606_48960 or pset:THL1_2365 or pset:THL1_5453 or psos:POS17_1001 or bih:BIP78_1623.
- CDP + trdrd ⇌ H2O + dCDP + trdox in the cytosol. 2'-Deoxycytidine diphosphate:oxidized-thioredoxin 2'-oxidoreductase (EC 1.17.4.1), encoded by pap:PSPA7_6298 or pset:THL1_1789 or paby:Ga0080574_TMP3249 or pre:PCA10_17990.
- ATP + dCDP ⇌ ADP + dCTP in the cytosol. Dcdp Phosphotransferase (EC 2.7.4.6), encoded by avn:Avin_40330.
- dCTP + H2O → PPi + 2 H+ + dCMP in the cytosol. dCTP nucleotidohydrolase (EC 3.6.1.12, 3.6.1.65, 3.6.1.9), encoded by enm:EBS_0088.
- dCMP + H2O → Deoxycytidine + Phosphate in the cytosol. 5'-Nucleotidase (Dcmp) (EC 3.1.3.-, 3.1.3.5), encoded by pcz:PCL1606_48960 or pset:THL1_2365 or pset:THL1_5453 or psos:POS17_1001 or bih:BIP78_1623.
- ATP + H+ + dCMP ⇌ ADP + dCDP in the cytosol. Cytidylate Kinase (EC 2.7.4.14, 2.7.4.25), encoded by pset:THL1_3879.
- H2O + dCDP → Phosphate + 2 H+ + dCMP in the cytosol. dCDP nucleotidohydrolase (EC 3.6.1.12, 3.6.1.6), encoded by enm:EBS_0088.
- NADPH + H+ + trdox ⇌ NADP + trdrd in the cytosol. Thioredoxin Reductase (Nadph) (EC 1.6.4.5, 1.8.1.9), encoded by pre:PCA10_25180 or cart:PA27867_1235 or cthm:CFE_1006 or tac:Ta0984 or ipo:Ilyop_2474 or mgi:Mflv_3670 or mli:MULP_03331.
- 3-Ureidopropanoate + H2O + 2 H+ → CO2 + NH3 + beta-Alanine in the cytosol. Beta-ureidopropionase (EC 3.5.1.6), encoded by bcen:DM39_5467 or thy:A3L12_03360.
- 3-Ureidoisobutyrate + H2O + 2 H+ → L-3-Amino-isobutyrate + CO2 + NH3 in the cytosol. 3-Ureidoisobutyrate amidohydrolase (EC 3.5.1.6), encoded by bcen:DM39_5467 or thy:A3L12_03360.
- Orotidylic acid + PPi + H+ ⇌ PRPP + Orotate in the cytosol. OPRT (EC 2.4.2.10), encoded by pre:PCA10_55280.
- S-Dihydroorotate + NAD ⇌ NADH + H+ + Orotate in the cytosol. (S)-Dihydroorotate:Nad+ Oxidoreductase (EC 1.3.1.14, 1.3.3.2), encoded by mez:Mtc_1012 or dpm:FNV33_07795.
- Chinone + S-Dihydroorotate ⇌ Quinol + Orotate in the cytosol. (S)-dihydroorotate:quinone oxidoreductase (EC 1.3.5.2), encoded by pre:PCA10_20650.
- H2O + UDP-glucose → 2 H+ + Glucose-1-phosphate + UMP in the cytosol. Udpglucose Pyrophosphohydrolase (EC 3.6.1.45, 3.6.1.8, 3.6.1.9), encoded by pset:THL1_4501.
- H+ + Orotidylic acid → CO2 + UMP in the cytosol. ODCase (EC 4.1.1.23), encoded by pae:PA2876.
- H2O + CMP ⇌ Cytosine + alpha-D-Ribose 5-phosphate in the cytosol. Cytidine-5'-Monophosphate Phosphoribohydrolase (EC 3.2.2.10), encoded by xho:A9255_18195 or pfx:A7318_07130.
- H2O + H+ + Cytosine → NH3 + Uracil in the cytosol. Cytosine aminohydrolase (EC 3.5.4.1), encoded by pre:PCA10_46070.
- ATP + UDP ⇌ ADP + UTP in the cytosol. ATP:UDP phosphotransferase (EC 2.7.4.6), encoded by avn:Avin_40330.
- H2O + CTP + H+ ⇌ UTP + NH3 in the cytosol. CTP aminohydrolase (EC 3.5.4.13), encoded by pre:PCA10_15800.
- H2O + UTP → PPi + 2 H+ + UMP in the cytosol. Uridine triphosphate pyrophosphohydrolase (EC 3.6.1.19, 3.6.1.8), encoded by pset:THL1_4501.
- H2O + ATP + L-Glutamine + UTP → ADP + Phosphate + L-Glutamate + CTP + 2 H+ in the cytosol. CTP synthase (EC 6.3.4.2), encoded by dda:Dd703_3700 or pset:THL1_4552 or hhm:BN341_18130.
- CTP + H2O → PPi + CMP + 2 H+ in the cytosol. Ctp Diphosphohydrolase (Diphosphate-Forming) (EC 3.6.1.-, 3.6.1.65, 3.6.1.8), encoded by pset:THL1_4501.
- ATP + CDP ⇌ ADP + CTP in the cytosol. ATP:CDP phosphotransferase (EC 2.7.4.6), encoded by avn:Avin_40330.
- ATP + NH3 + UTP → ADP + Phosphate + CTP + 2 H+ in the cytosol. Utp:Ammonia Ligase (Adp-Forming) (EC 6.3.4.2), encoded by dda:Dd703_3700 or pset:THL1_4552 or hhm:BN341_18130.
- 2'-Deoxy-5-hydroxymethylcytidine-5'-diphosphate + ATP ⇌ 2'-Deoxy-5-hydroxymethylcytidine-5'-triphosphate + ADP in the cytosol. Atp:2'-Deoxy-5-Hydroxymethylcytidine-5'-Diphosphate Phosphotransferase (EC 2.7.4.6), encoded by avn:Avin_40330.
- (2Z)-3-(carbamoylamino)prop-2-enoate + H2O → (2Z)-3-aminoprop-2-enoate + H+ + Carbamate in the cytosol. Ureidoacrylate Amidohydrolase (EC 3.5.1.110), encoded by pri:PRIO_2645 or mll:B1R94_09375.
- H2O + 2 ATP + L-Glutamine + H2CO3 → 2 ADP + Phosphate + L-Glutamate + 2 H+ + Carbamoylphosphate in the cytosol. CARBPSYN-RXN (EC 6.3.5.5), encoded by pall:UYA_18865 or haxi:HAALTHF_04080n or pfv:Psefu_3598.
- L-Aspartate + Carbamoylphosphate → N-Carbamoyl-L-aspartate + Phosphate + H+ in the cytosol. ASPCARBTRANS-RXN (EC 2.1.3.2), encoded by pset:THL1_292.
- H+ + N-Carbamoyl-L-aspartate ⇌ H2O + S-Dihydroorotate in the cytosol. Dihydroorotase (EC 3.5.2.3), encoded by pset:THL1_4364 or pmy:Pmen_4541 or pre:PCA10_03340.
- Hydracrylic acid + NADP ⇌ NADPH + H+ + 3-Oxopropanoate in the cytosol. 3-Hydroxypropionate:Nadp+ Oxidoreductase (EC 1.1.1.-, 1.1.1.298), encoded by agd:FRZ59_00580.
- UppppU + H2O → UTP + H+ + UMP in the cytosol. P1,P4-Bis(5'-Uridyl)-Tetraphosphate Uridylohydrolase (EC 3.6.1.17), encoded by ruk:A4V00_00475.
- ATP + CMP + H+ ⇌ ADP + CDP in the cytosol. Cytidylate Kinase (EC 2.7.4.14, 2.7.4.25), encoded by pset:THL1_3879.